Target: Pafah1b2
Organism: Rattus norvegicus (translated from human by orthology)
Evidence: text mining, prediction, high-throughput screens or automatic expansion of pathway diagrams; not curated as such by hand
Identifier: O35264
Protein name: Platelet-activating factor acetylhydrolase IB subunit alpha2

Text-mined or predicted regulation:
Egf acts on Pafah1b2 [BEL-Large-Corpus; PMID 17081983]
Transcription factors without a cited paper, each regulates transcription of Pafah1b2: A0A8I5ZMQ8, E2f4, Egr1, Fos, Foxa1, Mitf, Tfap2c, Zfp263 [PAZAR, DoRothEA confidence D]; A6JL60 [ENCODE-proximal]; Ets1 [HOCOMOCO, JASPAR, PAZAR, DoRothEA confidence C]
Phosphorylation at Ser6 by Egf [BEL-Large-Corpus; PMID 17081983]